Organism: Carpinus fangiana
Source: MapMan bin assignment (PLAZA 5.0)

Subunit alpha (1):
Cfa013785

Subunit beta (2):
Cfa014030, Cfa026985

Subunit gamma (3):
Cfa019796, Cfa024578, Cfa020944

Subunit delta (2):
Cfa019715 Cfa024159

Subunit epsilon (2):
Cfa001637, Cfa009265

Subunit zeta (2):
Cfa007938, Cfa025875

Subunit eta (1):
Cfa025880

Subunit theta (1):
Cfa016437

MapMan bin: Cytoskeleton organisation > actin and tubulin folding > CCT chaperonin folding complex
Identifier: 20.3.1
Parent bin: Cytoskeleton organisation > actin and tubulin folding
Child terms with annotated genes: Cytoskeleton organisation > actin and tubulin folding > CCT chaperonin folding complex > subunit alpha (CCT1) (1); Cytoskeleton organisation > actin and tubulin folding > CCT chaperonin folding complex > subunit beta (CCT2) (2); Cytoskeleton organisation > actin and tubulin folding > CCT chaperonin folding complex > subunit gamma (CCT3) (3); Cytoskeleton organisation > actin and tubulin folding > CCT chaperonin folding complex > subunit delta (CCT4) (2); Cytoskeleton organisation > actin and tubulin folding > CCT chaperonin folding complex > subunit epsilon (CCT5) (2); Cytoskeleton organisation > actin and tubulin folding > CCT chaperonin folding complex > subunit zeta (CCT6) (2); Cytoskeleton organisation > actin and tubulin folding > CCT chaperonin folding complex > subunit eta (CCT7) (1); Cytoskeleton organisation > actin and tubulin folding > CCT chaperonin folding complex > subunit theta (CCT8) (1)
